YL32 (AGStecher/OMM12-Resource): thioredoxin pathway
Organism: Enterocloster clostridioformis
3 reactions and 2 genes.

reaction | equation | compartment | EC | gene rule | PMID
rxn05289_c0: NADPH:oxidized-thioredoxin oxidoreductase | H+ + NADPH + trdox → NADP + trdrd | cytosol | 1.8.1.9, 1.6.4.5 | QQQ98146_1 or QQR02975_1 | -
rxn05910_c0: L-cysteine,glutathione:NADP+ oxidoreductase (disulfide-forming) | NADPH + S-Glutathionyl-L-cysteine → NADP + L-Cysteine + GSH | cytosol | 1.8.1.9, 1.6.4.5 | QQQ98146_1 or QQR02975_1 | -
rxn16213_c0: methaneselenol:NADP+ oxidoreductase | 2 H+ + 2 NADPH + Methylselenic acid → 2 H2O + 2 NADP + Methaneselenol | cytosol | 1.8.1.9, 1.6.4.5 | QQQ98146_1 or QQR02975_1 | -